Organism: Altererythrobacter xiamenensis. Proteins placed by automatic annotation (unreviewed entries).

Member: 3-hydroxyisobutyrate dehydrogenase (EC 1.1.1.31). Genes: SAMN06297468_1878 (A0A1Y6F7Y6)
  3-hydroxy-2-methylpropanoate + NAD(+) = 2-methyl-3-oxopropanoate + NADH + H(+) [RHEA:17681]

Pathway: L-valine degradation (amino-acid degradation) in Altererythrobacter xiamenensis.
